KBase model GCF_000328565.1: genome-scale metabolic model of Mycobacterium sp. JS623

The model has 1330 reactions, 1191 metabolites and 1281 genes. Metabolites by compartment: cytosol 1085, extracellular space 106.
The model file names no subsystems; reactions are grouped by the subsystem or pathway that their identifiers have in BiGG, VMH, KEGG or MetaCyc, so a group may be only a fragment of its pathway.

Subsystems (reactions, genes):
- Reactions with no subsystem: 263, 359
- Exchange and demand reactions: 109, 0
- Glycerophospholipid metabolism: 99, 24
- Transport: 62, 67
- Purine metabolism: 52, 88
- Transport, Inner Membrane: 41, 51
- Porphyrin and chlorophyll metabolism: 37, 28
- Fatty acid biosynthesis: 36, 111
- Pyrimidine metabolism: 31, 34
- Glycine, serine and threonine metabolism: 25, 51
- Arginine and proline metabolism: 24, 40
- Valine, leucine and isoleucine degradation: 23, 97
- Phenylalanine, tyrosine and tryptophan biosynthesis: 19, 18
- Glycolysis / Gluconeogenesis: 18, 60
- Oxidative Phosphorylation: 18, 35
- Cysteine and methionine metabolism: 18, 20
- Fatty acid elongation: 17, 76
- Ubiquinone and other terpenoid-quinone biosynthesis: 16, 14
- Histidine metabolism: 16, 36
- Pentose phosphate pathway: 16, 19
- Alanine, aspartate and glutamate metabolism: 15, 31
- Phenylalanine metabolism: 14, 22
- Folate biosynthesis: 13, 10
- Inorganic Ion Transport and Metabolism: 13, 23
- Glyoxylate and dicarboxylate metabolism: 13, 38
- Terpenoid backbone biosynthesis: 13, 12
- Nicotinate and nicotinamide metabolism: 12, 18
- Citrate cycle (TCA cycle): 11, 9
- Pantothenate and CoA biosynthesis: 11, 12
- Pyruvate metabolism: 10, 14
- Starch and sucrose metabolism: 10, 7
- Amino sugar and nucleotide sugar metabolism: 10, 15
- Riboflavin metabolism: 9, 7
- Valine, leucine and isoleucine biosynthesis: 9, 7
- Lysine biosynthesis: 9, 7
- Cofactor and Prosthetic Group Biosynthesis: 7, 12
- Peptidoglycan biosynthesis: 7, 9
- Fructose and mannose metabolism: 7, 9
- Propanoate metabolism: 7, 9
- Inositol phosphate metabolism: 7, 7
- Fatty Acid Degradation: 7, 94
- Streptomycin biosynthesis: 6, 9
- beta-Alanine metabolism: 6, 69
- Vitamin B6 metabolism: 6, 10
- Thiamine metabolism: 6, 5
- One carbon pool by folate: 6, 7
- Benzoate degradation: 5, 12
- Methane metabolism: 5, 8
- Nitrogen metabolism: 5, 7
- Galactose metabolism: 5, 13
- Lysine degradation: 4, 38
- Tyrosine metabolism: 4, 6
- Sulfur metabolism: 4, 4
- Biotin metabolism: 4, 4
- Carotenoid biosynthesis: 3, 1
- Pentose and glucuronate interconversions: 3, 6
- Taurine and hypotaurine metabolism: 3, 4
- Transport, extracellular: 3, 3
- Carbon fixation in photosynthetic organisms: 3, 4
- Tryptophan metabolism: 3, 3
- Citric Acid Cycle: 3, 7
- D-Glutamine and D-glutamate metabolism: 3, 3
- Glutathione metabolism: 3, 11
- Naphthalene degradation: 3, 3
- Synthesis and degradation of ketone bodies: 3, 8
- Glycerolipid metabolism: 3, 36
- Alternate Carbon Metabolism: 2, 2
- Transport, Vacuolar: 2, 1
- catechol degradation to beta-ketoadipate: 2, 2
- Aminobenzoate degradation: 2, 3
- Transport, Outer Membrane Porin: 2, 4
- superpathway of chorismate metabolism: 2, 1
- adenosylcobalamin biosynthesis II (aerobic): 2, 2
- D-Alanine metabolism: 2, 1
- aerobic respiration I (cytochrome c): 2, 13
- long-chain fatty acid activation: 2, 54
- Biosynthesis of siderophore group nonribosomal peptides: 1, 3
- Cysteine Metabolism: 1, 2
- (aminomethyl)phosphonate degradation: 1, 1
- Methionine Metabolism: 1, 1
- Amino acids and related molecules: 1, 1
- Polycyclic aromatic hydrocarbon degradation: 1, 3
- Purine and Pyrimidine Biosynthesis: 1, 1
- Cyanoamino acid metabolism: 1, 4
- Vitamin B12 metabolism: 1, 1
- glycerol degradation I: 1, 1
- Butirosin and neomycin biosynthesis: 1, 2
- Teichoic acid biosynthesis: 1, 2
- superpathway of phospholipid biosynthesis I (bacteria): 1, 2
- Peptidoglycan Metabolism: 1, 5
- 1,3-propanediol biosynthesis (engineered): 1, 1
- superoxide radicals degradation: 1, 2
- TCA cycle VII (acetate-producers): 1, 1
- Dioxin degradation: 1, 3
- Oxidoreduction of electron transfer metabolites: 1, 15
- Lipids: 1, 14
- glycerol degradation V: 1, 2
- heterolactic fermentation: 1, 2
- ATP biosynthesis: 1, 6
- Butanoate metabolism: 1, 55
- acetoin degradation: 1, 2
- ophiobolin F biosynthesis: 1, 2
- enterobacterial common antigen biosynthesis: 1, 1
- L-carnitine degradation I: 1, 1
- Quinone Biosynthesis: 1, 2
- L-methionine salvage from L-homocysteine: 1, 1
- pyruvate fermentation to hexanol (engineered): 1, 14
- pyruvate to cytochrome bo oxidase electron transfer: 1, 1
- L-valine degradation I: 1, 2
- Valine, leucine, and isoleucine metabolism: 1, 10
- Central Metabolism: 1, 2
- Carbon fixation pathways in prokaryotes: 1, 6
- superpathway of cytosolic glycolysis (plants), pyruvate dehydrogenase and TCA cycle: 1, 1
- Channel-type facilitator: 1, 3
- Styrene degradation: 1, 1
- trehalose biosynthesis I: 1, 1
- Inositol Metabolism: 1, 1
- Nucleotide Metabolism: 1, 1
- arsenic detoxification (mammals): 1, 1
- superpathway of histidine, purine, and pyrimidine biosynthesis: 1, 1
- Respiration: 1, 2
- sedoheptulose bisphosphate bypass: 1, 1
- Alternate Carbon: 1, 1
- superpathway of purine nucleotides de novo biosynthesis II: 1, 1
- pentose phosphate pathway (oxidative branch) I: 1, 1
- Fatty acid activation: 1, 54
- Threonine and Lysine Metabolism: 1, 0
- L-lysine biosynthesis I: 1, 0
- poly(ribitol phosphate) wall teichoic acid biosynthesis I (B. subtilis): 1, 0
- Fatty acid synthesis: 1, 0

Biomass reaction GramPositiveBiomass auto biomass: 41.2914 ATP + 0.00793966 NAD + 0.00793966 NADP + 0.00793966 CoA + 0.00793966 FAD + 0.00793966 Pyridoxal phosphate + 0.00793966 S-Adenosyl-L-methionine + 0.261005 L-Glutamate + 0.00793966 Heme + 0.00793966 Mn2+ + 0.409331 Glycine + 0.00793966 Zn2+ + 0.267561 L-Alanine + 0.0424026 GTP + 0.323695 L-Lysine + 0.148326 L-Aspartate + 0.00793966 GSH + 0.00793966 Sulfate + 0.193398 L-Arginine + 0.0261242 CTP + 0.261005 L-Glutamine + 0.216753 L-Serine + 0.00793966 TPP + 0.00793966 Cu2+ + 0.113498 L-Methionine + 0.0282247 UTP + 0.00793966 Ca2+ + 0.0544956 L-Tryptophan + 0.176189 L-Phenylalanine + 41.257 H+ + 0.11104 L-Tyrosine + 0.056954 L-Cysteine + 0.00793966 Tetrahydrofolate + 0.00793966 Cl- + 0.34746 L-Leucine + 0.00937735 dATP + 0.00793966 Putrescine + 0.0819482 L-Histidine + 0.161028 L-Proline + 0.148326 L-Asparagine + 0.00793966 Co2+ + 0.307716 L-Valine + 0.186842 L-Threonine + 0.00793966 Calomide + 0.00793966 10-Formyltetrahydrofolate + 0.00793966 K+ + 0.00793966 Riboflavin + 0.0174918 dGTP + 0.00793966 Mg + 0.00793966 Spermidine + 0.270429 L-Isoleucine + 0.00793966 5-Methyltetrahydrofolate + 0.0174918 dCTP + 0.00937735 TTP + 0.00793966 Siroheme + 0.00180606 Bactoprenyl diphosphate + 0.00793966 Fe2+ + 0.00793966 fe3 + 0.00180606 tcam + 0.00793966 ACP + 0.00793966 2-Demethylmenaquinone 8 + 0.00793966 Menaquinone 8 + 0.00858713 phosphatidylethanolamine dioctadecanoyl + 0.00858713 Phosphatidylglycerol dioctadecanoyl + 0.00793966 Ubiquinone-8 + 0.00180606 Peptidoglycan polymer (n subunits) + 0.00180606 glycerol teichoic acid (n=45), linked, unsubstituted + 0.00180606 glycerol teichoic acid (n=45), linked, D-ala substituted + 0.00180606 glycerol teichoic acid (n=45), linked, glucose substituted + 0.00858713 Diisoheptadecanoylphosphatidylethanolamine + 0.00858713 Dianteisoheptadecanoylphosphatidylethanolamine + 0.00858713 Diisoheptadecanoylphosphatidylglycerol + 0.00858713 Dianteisoheptadecanoylphosphatidylglycerol + 0.00180606 Stearoyllipoteichoic acid (n=24), linked, unsubstituted + 0.00180606 Isoheptadecanoyllipoteichoic acid (n=24), linked, unsubstituted + 0.00180606 Anteisoheptadecanoyllipoteichoic acid (n=24), linked, unsubstituted + 0.00180606 Stearoyllipoteichoic acid (n=24), linked, glucose substituted + 0.00180606 Isoheptadecanoyllipoteichoic acid (n=24), linked, glucose substituted + 0.00180606 Anteisoheptadecanoyllipoteichoic acid (n=24), linked, glucose substituted + 0.00180606 Stearoyllipoteichoic acid (n=24), linked, N-acetyl-D-glucosamine + 0.00180606 Isoheptadecanoyllipoteichoic acid (n=24), linked, N-acetyl-D-glucosamine + 0.00180606 Anteisoheptadecanoyllipoteichoic acid (n=24), linked, N-acetyl-D-glucosamine + 0.00180606 Stearoyllipoteichoic acid (n=24), linked, D-alanine substituted + 0.00180606 Isoheptadecanoyllipoteichoic acid (n=24), linked, D-alanine substituted + 0.00180606 Anteisoheptadecanoyllipoteichoic acid (n=24), linked, D-alanine substituted + 0.00858713 Stearoylcardiolipin (B. subtilis) + 0.00858713 Isoheptadecanoylcardiolipin (B. subtilis) + 0.00858713 Anteisoheptadecanoylcardiolipin (B. subtilis) + Protein biosynthesis + DNA replication + RNA transcription => 45.354 H2O + 41.257 ADP + 41.2491 Phosphate + 0.184885 PPi + 0.00793966 Dimethylbenzimidazole + 0.00793966 Cobinamide + Biomass + 0.00793966 apo-ACP + 0.00722423 Peptidoglycan polymer (n-1 subunits)